Pathway: Biosynthesis of unsaturated fatty acids - Dermatophagoides pteronyssinus (European house dust mite)
KEGG pathway dpte01040
Organism: Dermatophagoides pteronyssinus (European house dust mite) (Eukaryotes > Animals > other Arthropods > Chelicerates)
Derived from the reference map by orthology, which does not show that the pathway is active here.
Class: Metabolism > Lipid metabolism

[Reactions]
  (6Z,9Z,12Z,15Z,18Z,21Z)-Tetracosahexaenoyl-CoA => (2E,6Z,9Z,12Z,15Z,18Z,21Z)-Tetracosaheptaenoyl-CoA. (6Z,9Z,12Z,15Z,18Z,21Z)-Tetracosahexaenoyl-CoA + Oxygen <=> (2E,6Z,9Z,12Z,15Z,18Z,21Z)-Tetracosaheptaenoyl-CoA + Hydrogen peroxide (R07934, EC 1.3.3.6). Catalysed by acyl-CoA oxidase: 113794175.
  (6Z,9Z,12Z,15Z,18Z)-Tetracosapentaenoyl-CoA => (2E,6Z,9Z,12Z,15Z,18Z)-Tetracosahexaenoyl-CoA. (6Z,9Z,12Z,15Z,18Z)-Tetracosapentaenoyl-CoA + Oxygen <=> (2E,6Z,9Z,12Z,15Z,18Z)-Tetracosahexaenoyl-CoA + Hydrogen peroxide (R07950, EC 1.3.3.6). Catalysed by acyl-CoA oxidase: 113794175.
  Palmitoyl-CoA => 3-Oxostearoyl-CoA + CO2 + CoA. Malonyl-CoA + Palmitoyl-CoA <=> 3-Oxostearoyl-CoA + CoA + CO2 (R07758, EC 2.3.1.199). Catalysed by elongation of very long chain fatty acids protein 6: 113788432, 113788434, 113788448, 113788449, 113789170, 113791112, 113791115, 113791116, 113793021, 113797054, 113797230.
  3-Oxostearoyl-CoA + NADPH + H+ => NADP+ + 3-Hydroxyoctadecanoyl-CoA. 3-Oxostearoyl-CoA + NADPH + H+ <=> 3-Hydroxyoctadecanoyl-CoA + NADP+ (R07759, EC 1.1.1.330). Catalysed by 17beta-estradiol 17-dehydrogenase / very-long-chain 3-oxoacyl-CoA reductase: 113790057, 113791371, 113791428, 113791430, 113791908, 113794733, 113799518, 113799587.
  3-Hydroxyoctadecanoyl-CoA => (2E)-Octadecenoyl-CoA. 3-Hydroxyoctadecanoyl-CoA <=> (2E)-Octadecenoyl-CoA + H2O (R07760, EC 4.2.1.134). Catalysed by very-long-chain (3R)-3-hydroxyacyl-CoA dehydratase: Hacd1 (113789180), Hacd2 (113797446).
  NADPH + H+ + (2E)-Octadecenoyl-CoA => Stearoyl-CoA. (2E)-Octadecenoyl-CoA + NADPH + H+ <=> Stearoyl-CoA + NADP+ (R07761, EC 1.3.1.93). Catalysed by very-long-chain enoyl-CoA reductase: 113796694, Sc2 (113799520).
  Stearoyl-CoA => Oleoyl-CoA. Stearoyl-CoA + 2 Ferrocytochrome b5 + Oxygen + 2 H+ <=> Oleoyl-CoA + 2 Ferricytochrome b5 + 2 H2O (R02222, EC 1.14.19.1). Catalysed by stearoyl-CoA desaturase (Delta-9 desaturase): 113789858, 113791284, 113794346, 113795456, 113795652, 113796280, 113796446, 113796447, epsilonCOP (113798338), 113799253.
  Palmitoyl-CoA => Palmitoleoyl-CoA. Palmitoyl-CoA + 2 Ferrocytochrome b5 + Oxygen + 2 H+ <=> Palmitoleoyl-CoA + 2 Ferricytochrome b5 + 2 H2O (R12173, EC 1.14.19.1). Catalysed by stearoyl-CoA desaturase (Delta-9 desaturase): 113789858, 113791284, 113794346, 113795456, 113795652, 113796280, 113796446, 113796447, epsilonCOP, 113799253.

[Other genes on the map]
  113792444: elongation of very long chain fatty acids protein 1-like [K10247; EC 2.3.1.199]
  113789045: elongation of very long chain fatty acids protein AAEL008004-like [K10249; EC 2.3.1.199]
  113794805: LOW QUALITY PROTEIN: elongation of very long chain fatty acids protein AAEL008004-like [K10249; EC 2.3.1.199]
  113797236: elongation of very long chain fatty acids protein 4-like [K10249; EC 2.3.1.199]
  113798159: elongation of very long chain fatty acids protein AAEL008004-like [K10249; EC 2.3.1.199]
  113799467: elongation of very long chain fatty acids protein 4-like [K10249; EC 2.3.1.199]
  113791931: elongation of very long chain fatty acids protein 7-like isoform X1 [K10250; EC 2.3.1.199]
  113793004: elongation of very long chain fatty acids protein 7-like isoform X1 [K10250; EC 2.3.1.199]
  113798158: elongation of very long chain fatty acids protein 7-like [K10250; EC 2.3.1.199]

[Modules complete in this genome]
  Fatty acid elongation in endoplasmic reticulum (M00415)
